Fatty acid biosynthesis in Actinokineospora cianjurensis

Class: Lipid metabolism. Proteins placed by automatic annotation (unreviewed entries).

Member: beta-ketoacyl-[acyl-carrier-protein] synthase III (EC 2.3.1.180). Genes: fabH (CLV68_4793, A0A421AZS8)
  malonyl-[ACP] + acetyl-CoA + H(+) = 3-oxobutanoyl-[ACP] + CO2 + CoA [RHEA:12080]
Member: beta-ketoacyl-[acyl-carrier-protein] synthase III (EC 2.3.1.180); branched-chain beta-ketoacyl-[acyl-carrier-protein] synthase (EC 2.3.1.300). Genes: fabH (CLV68_5481, A0A421AZ34)
  malonyl-[ACP] + acetyl-CoA + H(+) = 3-oxobutanoyl-[ACP] + CO2 + CoA [RHEA:12080]
  2-methylpropanoyl-CoA + malonyl-[ACP] + H(+) = 4-methyl-3-oxopentanoyl-[ACP] + CO2 + CoA [RHEA:42268]
  3-methylbutanoyl-CoA + malonyl-[ACP] + H(+) = 5-methyl-3-oxohexanoyl-[ACP] + CO2 + CoA [RHEA:42272]
  (2S)-2-methylbutanoyl-CoA + malonyl-[ACP] + H(+) = (4S)-4-methyl-3-oxohexanoyl-[ACP] + CO2 + CoA [RHEA:42276]
Other members. Genes: acpP (CLV68_4792, A0A421AZQ4)
